Organism: Elaeis guineensis
Source: MapMan bin assignment (PLAZA 5.0)

Heavy chain (2):
p5.00_sc00435_p0007, p5.00_sc00003_p0194

Light chain (4):
p5.00_sc00017_p0122, p5.00_sc02804_p0001, p5.00_sc00153_p0005, p5.00_sc00103_p0124

MapMan bin: Vesicle trafficking > post-Golgi trafficking > clathrin coated vesicle (CCV) machinery > clathrin triskelion structure
Identifier: 22.3.1.1
Parent bin: Vesicle trafficking > post-Golgi trafficking > clathrin coated vesicle (CCV) machinery
Child terms with annotated genes: Vesicle trafficking > post-Golgi trafficking > clathrin coated vesicle (CCV) machinery > clathrin triskelion structure > heavy chain (2); Vesicle trafficking > post-Golgi trafficking > clathrin coated vesicle (CCV) machinery > clathrin triskelion structure > light chain (4)
